cis-vaccenate biosynthesis

Organism: Oryza meridionalis
Source: OmeridionalisCyc enzyme list, placed on PMN pathways by enzyme name (computationally predicted pathway/genome database)

Reactions in order:
1. a palmitoleoyl-[acp] + a malonyl-[acp] + H+ => an (11Z)-3-oxooctadec-11-enoyl-[acp] + CO2 + a soluble [acyl-carrier protein] (EC 2.3.1.179; 2.3.1.179-RXN)
   enzyme: 3-oxo-cis-vaccenoyl-[acp] synthase, encoded by OMERI03G18870, OMERI07G18530
2. an (11Z)-3-oxooctadec-11-enoyl-[acp] + NADPH + H+ => a (3R,11Z)-3-hydroxyoctadec-11-enoyl-[acp] + NADP+ (EC 1.1.1.100; RXN-9556)
   no enzyme is linked to this step in the database
3. a (3R,11Z)-3-hydroxyoctadec-11-enoyl-[acp] => a (2E,11Z)-octadeca-2,11-dienoyl-[acp] + H2O (EC 4.2.1.59; RXN-9557)
   no enzyme is linked to this step in the database
4. a (2E,11Z)-octadeca-2,11-dienoyl-[acp] + NADH + H+ => a cis-vaccenoyl-[acp] + NAD+ (EC 1.3.1.9; RXN-9558)
   no enzyme is linked to this step in the database
5. a cis-vaccenoyl-[acp] + H2O => cis-vaccenate + a soluble [acyl-carrier protein] + H+ (EC 3.1.2.14; RXN-9555; location: periplasm (sensu Gram-negative Bacteria), cytosol)
   no enzyme is linked to this step in the database

Genes (2): OMERI03G18870, OMERI07G18530

Identifier: PWY-5973
Synonyms: cis vaccenic acid acid biosynthesis
Pathway class: Unsaturated Fatty Acid Biosynthesis
Linked pathways: a palmitoleoyl-[acp] -> palmitoleate biosynthesis I (from (5Z)-dodec-5-enoate); a cis-vaccenoyl-[acp] -> CDP-diacylglycerol biosynthesis II
Evidence in the reference record: experimental

Summary (from the reference record of this pathway):
The only unsaturated fatty acids found in Escherichia coli, palmitoleate and cis-vaccenate, comprise about one-half the fatty acid content of the organism. The proportion of unsaturated fatty acids is known to increase in Escherichia coli with lower growth temperature, a phenomenon found in most organisms that provides a mechanism for adjusting the lipid phase transition of the membrane phospholipids to differing temperatures. β-ketoacyl-ACP synthase II is the only enzyme that can catalyze the conversion of palmitoleate to cis-vaccenate, and is believed to play a major role in the thermal regulation of fatty acid composition of the membrane phospholipids of Escherichia coli [PMID 6988423]. β-ketoacyl-ACP synthase II is one of three β-ketoacyl-ACP synthases (KAS) in Escherichia coli: β-ketoacyl-ACP synthase I, β-ketoacyl-ACP synthase II and β-ketoacyl-ACP synthase III, encoded by fabB, fabF and fabH, respectively. It has been shown that β-ketoacyl-ACP synthase II is more active at low temperatures (relative to the overall rate of fatty acid synthesis) than at high temperatures [PMID 7002930]. This relative increase results in the production of cis-vaccenate rather than palmitoleate. Furthermore, because the former (but not the later) can be incorporated into both positions of sn-glycerol 3-phosphate, the synthesis of diunsaturated phospholipids occurs and the thermotrophic phase transition of the membrane phospholipids is lowered [PMID 6988423]. Some plant species such as Asclepias syriaca and Dolichandra unguis-cati (Doxantha unguis-cati L.) produce relatively high levels of palmitoleate and cis-vaccenate in their seed oils. The plastidal synthesis of cis-vaccenate from palmitoleate via KASII is thought to be similar to that of the Escherichia coli pathway (in [PMID 20943853]). KAS II enzymes (EC 2.3.1.179) have been characterized in Brassica napus [PMID 11442062] and Spinacia oleracea [PMID 6756317], and a NADH-dependent enoyl-ACP reductase (EC 1.3.1.9) has been characterized in these and several other plant species [PMID 6756317, 1912503, 7075600, 7125663].
